Organism: Actinoalloteichus hoggarensis. Proteins placed by automatic annotation (unreviewed entries).

Member: 3-hydroxyacyl-CoA dehydrogenase (EC 1.1.1.35). Genes: fadJ (AHOG_21635, A0A221W8A2)
  a (3S)-3-hydroxyacyl-CoA + NAD(+) = a 3-oxoacyl-CoA + NADH + H(+) [RHEA:22432]

Pathway: fatty acid beta-oxidation (lipid metabolism) in Actinoalloteichus hoggarensis.
